Iron-sulfur cluster biosynthesis in Clostridium tetani E88

Class: Cofactor biosynthesis. Proteins placed by automatic annotation (unreviewed entries).

Member: cysteine desulfurase (EC 2.8.1.7). Genes: iscS (CTC_01050, Q896F7)
  (sulfur carrier)-H + L-cysteine = (sulfur carrier)-SH + L-alanine [RHEA:43892]
